RNA processing > RNA surveillance > exosome complex > associated co-factor activities > Nuclear Exosome Targeting (NEXT) activation complex > component ZCCHC8
Setaria viridis, MapMan bin assignment (PLAZA 5.0)

Identifier: 16.4.1.2.3.3
Parent bin: RNA processing > RNA surveillance > exosome complex > associated co-factor activities > Nuclear Exosome Targeting (NEXT) activation complex

Genes assigned to this bin (1):
- LOC117858015 (uncharacterized LOC117858015)
